Redox homeostasis > glutathione-based redox regulation > glutathione biosynthesis
Medicago truncatula, MapMan bin assignment (PLAZA 5.0)

Identifier: 10.3.1
Parent bin: Redox homeostasis > glutathione-based redox regulation
Child terms with annotated genes: Redox homeostasis > glutathione-based redox regulation > glutathione biosynthesis > gamma-glutamyl:cysteine ligase (2); Redox homeostasis > glutathione-based redox regulation > glutathione biosynthesis > glutathione synthetase (GS) (2)

Redox homeostasis > glutathione-based redox regulation > glutathione biosynthesis > gamma-glutamyl:cysteine ligase (2):
- Medtr5g010250
- Medtr8g098350

Redox homeostasis > glutathione-based redox regulation > glutathione biosynthesis > glutathione synthetase (GS) (2):
- Medtr7g113880
- Medtr7g113890
